Organism: Streptomyces pluripotens. Proteins placed by automatic annotation (unreviewed entries).

Sub-pathway: L-histidine from 5-phospho-alpha-D-ribose 1-diphosphate
Step 1 of 9: ATP phosphoribosyltransferase (EC 2.4.2.17). Genes: hisG (LK07_05020, A0A221NU27)
  1-(5-phospho-beta-D-ribosyl)-ATP + diphosphate = 5-phospho-alpha-D-ribose 1-diphosphate + ATP [RHEA:18473]
Step 2 of 9: phosphoribosyl-ATP diphosphatase (EC 3.6.1.31). Genes: hisE (LK07_05025, A0A221P7C3)
  1-(5-phospho-beta-D-ribosyl)-ATP + H2O = 1-(5-phospho-beta-D-ribosyl)-5'-AMP + diphosphate + H(+) [RHEA:22828]
Step 3 of 9: phosphoribosyl-AMP cyclohydrolase (EC 3.5.4.19); phosphoribosyl-ATP diphosphatase (EC 3.6.1.31). Genes: hisI (LK07_08200, A0A221P859)
  1-(5-phospho-beta-D-ribosyl)-5'-AMP + H2O = 1-(5-phospho-beta-D-ribosyl)-5-[(5-phospho-beta-D-ribosylamino)methylideneamino]imidazole-4-carboxamide [RHEA:20049]
  1-(5-phospho-beta-D-ribosyl)-ATP + H2O = 1-(5-phospho-beta-D-ribosyl)-5'-AMP + diphosphate + H(+) [RHEA:22828]
Step 4 of 9: 1-(5-phosphoribosyl)-5-[(5-phosphoribosylamino)methylideneamino]imidazole-4-carboxamide isomerase (EC 5.3.1.16); phosphoribosylanthranilate isomerase (EC 5.3.1.24). Genes: priA (LK07_08225, A0A221NWV1)
  1-(5-phospho-beta-D-ribosyl)-5-[(5-phospho-beta-D-ribosylamino)methylideneamino]imidazole-4-carboxamide = 5-[(5-phospho-1-deoxy-D-ribulos-1-ylimino)methylamino]-1-(5-phospho-beta-D-ribosyl)imidazole-4-carboxamide [RHEA:15469]
  N-(5-phospho-beta-D-ribosyl)anthranilate = 1-(2-carboxyphenylamino)-1-deoxy-D-ribulose 5-phosphate [RHEA:21540]
Step 5 of 9: imidazole glycerol-phosphate synthase (EC 4.3.2.10). Genes: hisF (LK07_08215, A0A221NVI3)
  5-[(5-phospho-1-deoxy-D-ribulos-1-ylimino)methylamino]-1-(5-phospho-beta-D-ribosyl)imidazole-4-carboxamide + L-glutamine = D-erythro-1-(imidazol-4-yl)glycerol 3-phosphate + 5-amino-1-(5-phospho-beta-D-ribosyl)imidazole-4-carboxamide + L-glutamate + H(+) [RHEA:24793]
Step 5 of 9: imidazole glycerol-phosphate synthase (EC 4.3.2.10); glutaminase (EC 3.5.1.2). Genes: hisH (LK07_08230, A0A221NW20)
  5-[(5-phospho-1-deoxy-D-ribulos-1-ylimino)methylamino]-1-(5-phospho-beta-D-ribosyl)imidazole-4-carboxamide + L-glutamine = D-erythro-1-(imidazol-4-yl)glycerol 3-phosphate + 5-amino-1-(5-phospho-beta-D-ribosyl)imidazole-4-carboxamide + L-glutamate + H(+) [RHEA:24793]
  L-glutamine + H2O = L-glutamate + NH4(+) [RHEA:15889]
Step 6 of 9: imidazoleglycerol-phosphate dehydratase (EC 4.2.1.19). Genes: hisB (LK07_08235, A0A221NVM5)
  D-erythro-1-(imidazol-4-yl)glycerol 3-phosphate = 3-(imidazol-4-yl)-2-oxopropyl phosphate + H2O [RHEA:11040]
Step 7 of 9: histidinol-phosphate transaminase (EC 2.6.1.9). Genes: hisC (LK07_08240, A0A221NW43), hisC (LK07_33190, A0A221P730)
  L-histidinol phosphate + 2-oxoglutarate = 3-(imidazol-4-yl)-2-oxopropyl phosphate + L-glutamate [RHEA:23744]
Step 8 of 9: histidinol-phosphatase (EC 3.1.3.15). Genes: hisN (LK07_23425, A0A221P2S9)
  L-histidinol phosphate + H2O = L-histidinol + phosphate [RHEA:14465]
Step 9 of 9: histidinol dehydrogenase (EC 1.1.1.23). Genes: hisD (LK07_08245, A0A221NVI6)
  L-histidinol + 2 NAD(+) + H2O = L-histidine + 2 NADH + 3 H(+) [RHEA:20641]

Pathway: L-histidine biosynthesis (amino-acid biosynthesis) in Streptomyces pluripotens.
